EMBL GEMs Deinococcus puniceus DY1: Lipids
Organism: Deinococcus puniceus DY1
6 reactions and 5 genes.
The model file names no subsystems; reactions are grouped by the subsystem or pathway that their identifiers have in BiGG, VMH, KEGG or MetaCyc, so a group may be only a fragment of its pathway.

1. Acetyl CoA C acyltransferase  decanoyl CoA (ACACT5r_1), EC 2.3.1.16
   Acetyl-CoA + Decanoyl CoA <-> 3-Oxododecanoyl-CoA + Coenzyme A  (cytosol)
   Genes: WP_064014325.1

2. Acetyl CoA C acyltransferase  dodecanoyl CoA (ACACT6r_1)
   Acetyl-CoA + Dodecanoyl CoA n C120CoA <-> 3-Oxotetradecanoyl-CoA + Coenzyme A  (cytosol)
   Genes: WP_064014325.1

3. Acyl CoA dehydrogenase  2 methylbutnoyl CoA (ACOAD20), EC 1.3.99.2
   O2 + 2 2-Methylbutanoyl-CoA -> 2 H2O + 2 Trans-2-Methylbut-2-enoyl-CoA  (cytosol)
   Genes: WP_064014619.1 or WP_082869682.1

4. Acyl CoA dehydrogenase  decanoyl CoA (ACOAD4_1), EC 1.1.1, 1.3.99.3
   Nicotinamide adenine dinucleotide + Decanoyl CoA <-> Trans-Dec-2-enoyl-CoA + H+ + Nicotinamide adenine dinucleotide - reduced  (cytosol)
   Genes: WP_064014578.1

5. Acyl CoA dehydrogenase  dodecanoyl CoA (ACOAD5_1)
   Nicotinamide adenine dinucleotide + Dodecanoyl CoA n C120CoA <-> H+ + Nicotinamide adenine dinucleotide - reduced + Trans Dodec 2 enoyl CoA  (cytosol)
   Genes: WP_064014578.1

6. 3 hydroxyacyl CoA dehydrogenase (HACOADr)
   Nicotinamide adenine dinucleotide + 3-Hydroxy-2-methylpropanoate -> H+ + Nicotinamide adenine dinucleotide - reduced + S Methylmalonate semialdehyde  (cytosol)
   Genes: WP_064015854.1